Organism: Microbacterium aurum. Proteins placed by automatic annotation (unreviewed entries).

Sub-pathway: L-homocysteine from S-adenosyl-L-homocysteine
Step 1 of 1: adenosylhomocysteinase (EC 3.13.2.1). Genes: ahcY (BOH66_12745, A0A1P8UA77)
  S-adenosyl-L-homocysteine + H2O = L-homocysteine + adenosine [RHEA:21708]

Pathway: L-homocysteine biosynthesis (amino-acid biosynthesis) in Microbacterium aurum.
